Organism: Paraburkholderia phytofirmans OLGA172. Proteins placed by automatic annotation (unreviewed entries).

Sub-pathway: (S)-tetrahydrodipicolinate from L-aspartate
Step 1 of 4: aspartate kinase (EC 2.7.2.4). Genes: AYM40_12990 (A0A160FL38)
  L-aspartate + ATP = 4-phospho-L-aspartate + ADP [RHEA:23776]
Step 2 of 4: aspartate-semialdehyde dehydrogenase (EC 1.2.1.11). Genes: asd (AYM40_22140, A0A160FQS5)
  L-aspartate 4-semialdehyde + phosphate + NADP(+) = 4-phospho-L-aspartate + NADPH + H(+) [RHEA:24284]
Step 3 of 4: 4-hydroxy-tetrahydrodipicolinate synthase (EC 4.3.3.7). Genes: dapA (AYM40_13210, A0A161IBD8)
  L-aspartate 4-semialdehyde + pyruvate = (2S,4S)-4-hydroxy-2,3,4,5-tetrahydrodipicolinate + H2O + H(+) [RHEA:34171]
Step 4 of 4: 4-hydroxy-tetrahydrodipicolinate reductase (EC 1.17.1.8). Genes: dapB (AYM40_17630, A0A160FNA8)
  (S)-2,3,4,5-tetrahydrodipicolinate + NADP(+) + H2O = (2S,4S)-4-hydroxy-2,3,4,5-tetrahydrodipicolinate + NADPH + H(+) [RHEA:35331]
  (S)-2,3,4,5-tetrahydrodipicolinate + NAD(+) + H2O = (2S,4S)-4-hydroxy-2,3,4,5-tetrahydrodipicolinate + NADH + H(+) [RHEA:35323]

Sub-pathway: LL-2,6-diaminopimelate from (S)-tetrahydrodipicolinate (succinylase route)
Step 1 of 3: 2,3,4,5-tetrahydropyridine-2,6-dicarboxylate N-succinyltransferase (EC 2.3.1.117). Genes: dapD (AYM40_12775, A0A167W0C2)
  (S)-2,3,4,5-tetrahydrodipicolinate + succinyl-CoA + H2O = (S)-2-succinylamino-6-oxoheptanedioate + CoA [RHEA:17325]
Step 3 of 3: succinyl-diaminopimelate desuccinylase (EC 3.5.1.18). Genes: dapE (AYM40_12785, A0A160FL18)
  N-succinyl-(2S,6S)-2,6-diaminopimelate + H2O = (2S,6S)-2,6-diaminopimelate + succinate [RHEA:22608]

Sub-pathway: DL-2,6-diaminopimelate from LL-2,6-diaminopimelate
Step 1 of 1: diaminopimelate epimerase (EC 5.1.1.7). Genes: dapF (AYM40_00500, A0A160FFY2)
  (2S,6S)-2,6-diaminopimelate = meso-2,6-diaminopimelate [RHEA:15393]

Sub-pathway: L-lysine from DL-2,6-diaminopimelate
Step 1 of 1: diaminopimelate decarboxylase (EC 4.1.1.20). Genes: lysA (AYM40_18750, A0A160FNK8)
  meso-2,6-diaminopimelate + H(+) = L-lysine + CO2 [RHEA:15101]

Pathway: L-lysine biosynthesis via DAP pathway (amino-acid biosynthesis) in Paraburkholderia phytofirmans OLGA172.
